Protein modification > glycosylation > N-linked glycosylation > dolichol-phosphate-linked oligosaccharide precursor assembly > ALG13-ALG14 UDP-N-acetylglucosamine transferase heterodimer
Oryza sativa Japonica Group, MapMan bin assignment (MapMan store resource 541)

Identifier: 18.1.1.4.2
Parent bin: Protein modification > glycosylation > N-linked glycosylation > dolichol-phosphate-linked oligosaccharide precursor assembly
Child terms with annotated genes: Protein modification > glycosylation > N-linked glycosylation > dolichol-phosphate-linked oligosaccharide precursor assembly > ALG13-ALG14 UDP-N-acetylglucosamine transferase heterodimer > catalytic component ALG13 (1); Protein modification > glycosylation > N-linked glycosylation > dolichol-phosphate-linked oligosaccharide precursor assembly > ALG13-ALG14 UDP-N-acetylglucosamine transferase heterodimer > membrane-anchor component ALG14 (1)

Protein modification > glycosylation > N-linked glycosylation > dolichol-phosphate-linked oligosaccharide precursor assembly > ALG13-ALG14 UDP-N-acetylglucosamine transferase heterodimer > catalytic component ALG13 (1):
- LOC4329330 (uncharacterized LOC4329330)

Protein modification > glycosylation > N-linked glycosylation > dolichol-phosphate-linked oligosaccharide precursor assembly > ALG13-ALG14 UDP-N-acetylglucosamine transferase heterodimer > membrane-anchor component ALG14 (1):
LOC4333143
